Isopentenyl diphosphate biosynthesis via DXP pathway in Anaplasma centrale str. Israel

Class: Isoprenoid biosynthesis. Proteins placed by automatic annotation (unreviewed entries).

Sub-pathway: isopentenyl diphosphate from 1-deoxy-D-xylulose 5-phosphate
Step 1 of 6: 1-deoxy-D-xylulose-5-phosphate reductoisomerase (EC 1.1.1.267). Genes: dxr (ACIS_00584, D1AUF8)
  2-C-methyl-D-erythritol 4-phosphate + NADP(+) = 1-deoxy-D-xylulose 5-phosphate + NADPH + H(+) [RHEA:13717]
Step 3 of 6: 4-(cytidine 5'-diphospho)-2-C-methyl-D-erythritol kinase (EC 2.7.1.148). Genes: ispE (ACIS_00811, D1AS98)
  4-CDP-2-C-methyl-D-erythritol + ATP = 4-CDP-2-C-methyl-D-erythritol 2-phosphate + ADP + H(+) [RHEA:18437]
Step 4 of 6: 2-C-methyl-D-erythritol 2,4-cyclodiphosphate synthase (EC 4.6.1.12). Genes: ispF (ACIS_01201, D1AT49)
  4-CDP-2-C-methyl-D-erythritol 2-phosphate = 2-C-methyl-D-erythritol 2,4-cyclic diphosphate + CMP [RHEA:23864]
Step 5 of 6: (E)-4-hydroxy-3-methylbut-2-enyl-diphosphate synthase (flavodoxin) (EC 1.17.7.3). Genes: ispG (ACIS_00588, D1AUG0)
  (2E)-4-hydroxy-3-methylbut-2-enyl diphosphate + oxidized [flavodoxin] + H2O + 2 H(+) = 2-C-methyl-D-erythritol 2,4-cyclic diphosphate + reduced [flavodoxin] [RHEA:43604]
Step 6 of 6: 4-hydroxy-3-methylbut-2-enyl diphosphate reductase (EC 1.17.7.4). Genes: ispH (ACIS_00535, D1AUB7)
  isopentenyl diphosphate + 2 oxidized [2Fe-2S]-[ferredoxin] + H2O = (2E)-4-hydroxy-3-methylbut-2-enyl diphosphate + 2 reduced [2Fe-2S]-[ferredoxin] + 2 H(+) [RHEA:24488]
  dimethylallyl diphosphate + 2 oxidized [2Fe-2S]-[ferredoxin] + H2O = (2E)-4-hydroxy-3-methylbut-2-enyl diphosphate + 2 reduced [2Fe-2S]-[ferredoxin] + 2 H(+) [RHEA:24825]
